Organism: Lotus japonicus
Source: MapMan bin assignment (PLAZA 5.0)

Genes assigned to this bin (1):
- Lj6g0015914

MapMan bin: External stimuli response > temperature > heat response > monogalactosyldiacylglycerol lipase (HIL1)
Identifier: 26.4.2.2
Parent bin: External stimuli response > temperature > heat response
